L-phenylalanine degradation in Aquilegia coerulea

Class: Amino-acid degradation. Proteins placed by automatic annotation (unreviewed entries).

Sub-pathway: acetoacetate and fumarate from L-phenylalanine
Step 4 of 6: homogentisate 1,2-dioxygenase (EC 1.13.11.5). Genes: AQUCO_00500124v1 (A0A2G5EQF4)
  homogentisate + O2 = 4-maleylacetoacetate + H(+) [RHEA:15449]
Step 6 of 6: fumarylacetoacetase (EC 3.7.1.2). Genes: AQUCO_02800128v1 (A0A2G5D3Z2)
  4-fumarylacetoacetate + H2O = acetoacetate + fumarate + H(+) [RHEA:10244]

Not placed at a step:
Other members. Genes: AQUCO_00500124v1 (A0A2G5EQF2)
